One subsystem of Gut microbiome atlas model msp_1199, a genome-scale metabolic model of unclassified Clostridiales 5 (metagenomic species pangenome msp_1199): 5 reactions.
The model file names no subsystems; reactions are grouped by the subsystem or pathway that their identifiers have in BiGG, VMH, KEGG or MetaCyc, so a group may be only a fragment of its pathway.

1. Acetyl-CoA:orthophosphate acetyltransferase, EC 2.3.1.8
   Phosphate + Acetyl-CoA + H+ <=> CoA + Acetylphosphate  (cytosol)

2. ATP:acetate phosphotransferase, EC 2.7.2.1, 2.7.2.15
   ADP + Acetylphosphate => ATP + Acetate + H+  (cytosol)

3. rxn01758
   H2O + NAD + 3-Sulfinoalanine => NADH + H+ + L-Cysteate  (cytosol)

4. 3-Sulfoalanine carboxy-lyase, EC 4.1.1.15, 4.1.1.29
   H+ + L-Cysteate => CO2 + Taurine  (cytosol)

5. 3-Sulfino-L-alanine carboxy-lyase, EC 4.1.1.15, 4.1.1.29
   H+ + 3-Sulfinoalanine => CO2 + Hypotaurine  (cytosol)

Subsystem: Taurine and hypotaurine metabolism